Organism: Kingdonia uniflora. Proteins placed by automatic annotation (unreviewed entries).

Other members. Genes: GIB67_016256 (A0A7J7LM50), GIB67_021941 (A0A7J7MSI3), GIB67_028559 (A0A7J7NVE5)

Pathway: dimethylallyl diphosphate biosynthesis (isoprenoid biosynthesis) in Kingdonia uniflora.
